A KEGG organism pathway
Organism: Lagenorhynchus albirostris (white-beaked dolphin) (Eukaryotes > Animals > Mammals > Artiodactyla)
Projected from a reference pathway through KEGG orthologs, so not all of it need apply to this organism.

[Genes]
- ADA (132505443): adenosine deaminase [K01488; EC 3.5.4.4]
- CD40 (132504926): tumor necrosis factor receptor superfamily member 5 [K03160]
- CD40LG (132513614): tumor necrosis factor ligand superfamily member 5 [K03161]
- UNG (132503830): uracil-DNA glycosylase [K03648; EC 3.2.2.27]
- IL2RG (132513528): interleukin 2 receptor gamma [K05070]
- IL7R (132518005): interleukin 7 receptor [K05072]
- TNFRSF13B (132511447): tumor necrosis factor receptor superfamily member 13B [K05150]
- TNFRSF13C (132529136): tumor necrosis factor receptor superfamily member 13C [K05151]
- TAP1 (132527219): ATP-binding cassette, subfamily B (MDR/TAP), member 2 [K05653; EC 7.4.2.14]
- TAP2 (132527216): ATP-binding cassette, subfamily B (MDR/TAP), member 3 [K05654; EC 7.4.2.14]
- LCK (132516303): lymphocyte cell-specific protein tyrosine kinase [K05856; EC 2.7.10.2]
- 132525414: T-cell surface glycoprotein CD3 epsilon chain [K06451]
- CD4 (132529184): T-cell surface glycoprotein CD4 [K06454]
- CD8A (132531411): T-cell surface glycoprotein CD8 alpha chain [K06458]
- CD8B (132531508): T-cell surface glycoprotein CD8 beta chain [K06459]
- CD19 (132505896): B-lymphocyte antigen CD19 [K06465]
- PTPRC (132507428): (RefSeq) receptor-type tyrosine-protein phosphatase C [K06478; EC 3.1.3.48]
- CD79A (132509776): CD79A antigen [K06506]
- ICOS (132521687): inducible T-cell co-stimulator [K06713]
- IKBKG (132513395): inhibitor of nuclear factor kappa-B kinase subunit gamma [K07210]
- 132531642: tyrosine-protein kinase ZAP-70 [K07360; EC 2.7.10.2]
- BTK (132512987): Bruton agammaglobulinemia tyrosine kinase [K07370; EC 2.7.10.2]
- BLNK (132507023): B-cell linker protein [K07371]
- 132506349: MHC class II transactivator [K08060; EC 2.7.11.1]
- RFX5 (132514123): regulatory factor X 5 [K08061]
- RFXANK (132517509): regulatory factor X-associated ankyrin-containing protein [K08062]
- RFXAP (132509001): regulatory factor X-associated protein [K08063]
- AIRE (132520340): autoimmune regulator [K10603]
- RAG1 (132525190): V(D)J recombination-activating protein 1 [K10628; EC 2.3.2.27]
- DCLRE1C (132527155): DNA cross-link repair 1C protein [K10887; EC 3.1.-.-]
- RAG2 (132525189): recombination-activating protein 2 [K10988]
- AICDA (132529218): activation-induced cytidine deaminase [K10989; EC 3.5.4.38]
- JAK3 (132517468): Janus kinase 3 [K11218; EC 2.7.10.2]
- ORAI1 (132532169): calcium release-activated calcium channel protein 1 [K16056]

Name of this pathway: Primary immunodeficiency - Lagenorhynchus albirostris (white-beaked dolphin)
KEGG pathway lalb05340
Class: Human Diseases > Immune disease
